MapMan bin: Cell cycle organisation > DNA replication > preinitiation > helicase auxiliary factor (CDT1)
Species: Brassica rapa
Database: MapMan bin assignment (PLAZA 5.0)
Identifier: 13.2.1.3
Parent bin: Cell cycle organisation > DNA replication > preinitiation

Genes assigned to this bin (4):
- BraA03t11020Z
- BraA05t20376Z
- BraA04t16222Z
- BraA04t16223Z
